# Glutathione metabolism - Virgibacillus natechei
KEGG pathway vnt00480
Organism: Virgibacillus natechei (Prokaryotes > Bacteria > Bacilli > Virgibacillus)
Derived from the reference map by orthology, which does not show that the pathway is active here.
Only part of this genome's gene assignments is listed here.
Class: Metabolism > Metabolism of other amino acids

Reactions:
Glutathione => Glutathione disulfide. Hydrogen peroxide + 2 Glutathione <=> Glutathione disulfide + 2 H2O (R00274, EC 1.11.1.9). Catalysed by glutathione peroxidase: OLD84_03970.
Glutathione => Cys-Gly + L-Glutamate. Glutathione + H2O <=> Cys-Gly + L-Glutamate (R00494, EC 3.4.19.13). Catalysed by gamma-glutamyltranspeptidase / glutathione hydrolase: ggt (OLD84_13895), ggt (OLD84_18460).
Glutathione + L-Amino acid => (5-L-Glutamyl)-L-amino acid + Cys-Gly. Glutathione + L-Amino acid <=> Cys-Gly + (5-L-Glutamyl)-L-amino acid (R01262, EC 2.3.2.2). Catalysed by gamma-glutamyltranspeptidase / glutathione hydrolase: ggt.
R-S-Glutathione => R-S-Cysteinylglycine + L-Glutamate. R-S-Glutathione + H2O <=> R-S-Cysteinylglycine + L-Glutamate (R03916, EC 2.3.2.2). Catalysed by gamma-glutamyltranspeptidase / glutathione hydrolase: ggt.
NADP+ => NADPH. Isocitrate + NADP+ <=> 2-Oxoglutarate + CO2 + NADPH + H+ (R00267, EC 1.1.1.42). Catalysed by isocitrate dehydrogenase: icd (OLD84_11955).
NADP+ => NADPH. 6-Phospho-D-gluconate + NADP+ <=> D-Ribulose 5-phosphate + CO2 + NADPH + H+ (R01528, EC 1.1.1.44). Catalysed by 6-phosphogluconate dehydrogenase: gndA (OLD84_03690).
NADP+ => NADPH. beta-D-Glucose 6-phosphate + NADP+ <=> D-Glucono-1,5-lactone 6-phosphate + NADPH + H+ (R02736, EC 1.1.1.363, 1.1.1.49). Catalysed by glucose-6-phosphate 1-dehydrogenase: zwf (OLD84_16930).
